Teichoic acid biosynthesis - Candidatus Kinetoplastidibacterium blastocrithidiae (ex Strigomonas culicis)
KEGG pathway kbl00552
Organism: Candidatus Kinetoplastidibacterium blastocrithidiae (ex Strigomonas culicis) (Prokaryotes > Bacteria > Betaproteobacteria > Kinetoplastidibacterium)
Projected from a reference pathway through KEGG orthologs, so not all of it need apply to this organism.
Class: Metabolism > Glycan biosynthesis and metabolism

Teichoic acids (TAs) are a class of cell surface glycopolymers found in the cell wall of Gram-positive bacteria. They are anionic polymers consisting of glycerol phosphate (GroP) or ribitol phosphate (RboP) repeat units linked by phosphodiester bonds. There are two types of teichoic acids: wall teichoic acid (WTA), which is attached to peptidoglycan by a disaccharide linkage unit, and lipoteichoic acid (LTA), which is attached to the plasma membrane by the Glc-DAG anchor. The repat units of both WTA and LTA may further be modified by glycosyl residues and/or D-alanine esters, generating structural variations.

Reactions
  di-trans,poly-cis-Undecaprenyl diphosphate => di-trans,poly-cis-Undecaprenyl phosphate. di-trans,poly-cis-Undecaprenyl diphosphate + H2O <=> di-trans,poly-cis-Undecaprenyl phosphate + Orthophosphate (R05627, EC 3.6.1.27). Catalysed by undecaprenyl-diphosphatase: bacA (CKBE_00316).
